Pathway: Two-component system - Tautonia plasticadhaerens
KEGG pathway tpla02020
Organism: Tautonia plasticadhaerens (Prokaryotes > Bacteria > Planctomycetota > Tautonia)
Projected from a reference pathway through KEGG orthologs, so not all of it need apply to this organism.
Class: Environmental Information Processing > Signal transduction

Two-component signal transduction systems enable bacteria to sense, respond, and adapt to changes in their environment or in their intracellular state. Each two-component system consists of a sensor protein-histidine kinase (HK) and a response regulator (RR). In the prototypical two-component pathway, the sensor HK phosphorylates its own conserved His residue in response to a signal(s) in the environment. Subsequently, the phosphoryl group of HK is transferred onto a specific Asp residue on the RR. The activated RR can then effect changes in cellular physiology, often by regulating gene expression. Two-component pathways thus often enable cells to sense and respond to stimuli by inducing changes in transcription.

## Interactions and regulation (reference wiring, genes placed by orthology)
- Key: -> activation, -| inhibition, => induced expression, =| repressed expression, --- binding, -+- dissociation, ..> indirect effect, -/- lost interaction, ... state change.
- Orthophosphate is linked to phoR_1 (relation type not given)
- phoR_1 -> arlR (phosphorylation)
- Potassium cation -> kdpD
- glnG => ElP_73180 [ACAT]
- Succinate/(S)-Malate/L-Aspartate is linked to nifL (relation type not given)
- the complex of cheA + cheW -> cheY/ElP_33000 [cheY]; cheB_1/cheB_3/bvgS_1 (phosphorylation)
- the complex of mcpB + ElP_01780 [wspB]/ElP_01760 [wspD] + frzE_1 -> cheB_2 (phosphorylation)
- cheB_2 -| mcpB (demethylation)
- wspC -> mcpB (methylation)
- gchK_2 -> spo0F_2 (phosphorylation)
- ElP_33580 [flgM] -| fliA

## Genes
- appC (ElP_69170): cytochrome bd ubiquinol oxidase subunit I [K00425; EC 7.1.1.7]
- cydB (ElP_69160): cytochrome bd ubiquinol oxidase subunit II [K00426; EC 7.1.1.7]
- cheR (ElP_47790): chemotaxis protein methyltransferase CheR [K00575; EC 2.1.1.80]
- ElP_73180: acetyl-CoA C-acetyltransferase [K00626; EC 2.3.1.9]
- phoD_2 (ElP_06350): alkaline phosphatase D [K01113; EC 3.1.3.1]
- celH (ElP_60590): endoglucanase [K01179; EC 3.2.1.4]
- kdpA (ElP_71430): potassium-transporting ATPase potassium-binding subunit [K01546]
- kdpB (ElP_71420): potassium-transporting ATPase ATP-binding subunit [K01547; EC 7.2.2.6]
- kdpC (ElP_71410): potassium-transporting ATPase KdpC subunit [K01548]
- wecB (ElP_21740): UDP-N-acetylglucosamine 2-epimerase (non-hydrolysing) [K01791; EC 5.1.3.14]
- glnA_1 (ElP_11920): glutamine synthetase [K01915; EC 6.3.1.2]
- glnA_2 (ElP_23760): glutamine synthetase [K01915; EC 6.3.1.2]
- glnT (ElP_25580): glutamine synthetase [K01915; EC 6.3.1.2]
- pstS (ElP_62030): phosphate transport system substrate-binding protein [K02040]
- ElP_19610: heme a synthase [K02259; EC 1.17.99.9]
- ElP_38640: pilus assembly protein CpaB [K02279]
- pulD (ElP_44950): pilus assembly protein CpaC [K02280]
- ElP_38620: pilus assembly protein CpaF [K02283; EC 7.4.2.8]
- dnaA_1 (ElP_00010): chromosomal replication initiator protein [K02313]
- dnaA_2 (ElP_54180): chromosomal replication initiator protein [K02313]
- ElP_33580: negative regulator of flagellin synthesis FlgM [K02398]
- fliA (ElP_66310): RNA polymerase sigma factor FliA [K02405]
- spo0F_2 (ElP_72500): two-component system, response regulator, stage 0 sporulation protein F [K02490]
- mcp3 (ElP_37210): twitching motility protein PilJ [K02660]
- rpoN1 (ElP_07530): RNA polymerase sigma-54 factor [K03092]
- cheA (ElP_47780): two-component system, chemotaxis family, sensor kinase CheA [K03407; EC 2.7.13.3]
- cheW (ElP_47810): Chemotaxis protein CheW [K03408]
- cheB_1 (ElP_00030): two-component system, chemotaxis family, protein-glutamate methylesterase/glutaminase [K03412; EC 3.1.1.61, 3.5.1.44]
- cheB_3 (ElP_47740): two-component system, chemotaxis family, protein-glutamate methylesterase/glutaminase [K03412; EC 3.1.1.61, 3.5.1.44]
- ElP_33000: two-component system, chemotaxis family, chemotaxis protein CheY [K03413]
- cheY (ElP_47750): two-component system, chemotaxis family, chemotaxis protein CheY [K03413]
- degP_2 (ElP_12310): serine protease Do [K04771; EC 3.4.21.107]
- degQ_1 (ElP_16810): serine protease Do [K04771; EC 3.4.21.107]
- mucD_1 (ElP_38000): serine protease Do [K04771; EC 3.4.21.107]
- mucD_2 (ElP_57760): serine protease Do [K04771; EC 3.4.21.107]
- ElP_59050: triphosphoribosyl-dephospho-CoA synthase [K05966; EC 2.4.2.52]
- frzE_2 (ElP_37200): chemosensory pili system protein ChpA (sensor histidine kinase/response regulator) [K06596]
- phoR_1 (ElP_10690): two-component system, OmpR family, phosphate regulon sensor histidine kinase PhoR [K07636; EC 2.7.13.3]
- kdpD (ElP_71400): Sensor protein KdpD [K07646; EC 2.7.13.3]
- arlR (ElP_61920): two-component system, OmpR family, phosphate regulon response regulator PhoB [K07657]
- mprA_1 (ElP_34010): two-component system, OmpR family, response regulator RstA [K07661]
- tcrX (ElP_61030): two-component system, OmpR family, response regulator MprA [K07669]
- liaS (ElP_64210): two-component system, NarL family, sensor histidine kinase UhpB [K07675; EC 2.7.13.3]
- gchK_2 (ElP_47700): two-component system, sporulation sensor kinase B [K07697; EC 2.7.13.3]
- glnG (ElP_73010): Nitrogen regulation protein NR(I) [K07714]
- cusA_1 (ElP_26300): copper/silver efflux system protein [K07787]
- cusA_2 (ElP_41410): copper/silver efflux system protein [K07787]
- ElP_26320: outer membrane protein, copper/silver efflux system [K07796]
- cusB (ElP_26310): membrane fusion protein, copper/silver efflux system [K07798]
- ElP_21970: sodium transport system permease protein [K09696]
- ybhF_2 (ElP_21960): sodium transport system ATP-binding protein [K09697; EC 7.2.2.4]
- nifL (ElP_61560): two-component system, NtrC family, C4-dicarboxylate transport sensor histidine kinase DctB [K10125; EC 2.7.13.3]
- ElP_38890: outer membrane protein [K12340]
- ElP_38610: tight adherence protein B [K12510]
- ElP_38600: tight adherence protein C [K12511]
- wspC (ElP_01770): chemotaxis protein methyltransferase WspC [K13486]
- mcpB (ElP_01790): methyl-accepting chemotaxis protein WspA [K13487]
- ElP_01780: chemotaxis-related protein WspB [K13488]
- ElP_01760: chemotaxis-related protein WspD [K13489]
- frzE_1 (ElP_01750): two-component system, chemotaxis family, sensor histidine kinase and response regulator WspE [K13490]
- cheB_2 (ElP_01740): two-component system, chemotaxis family, response regulator WspF [K13491; EC 3.1.1.61]
- bvgS_1 (ElP_00020): two-component system, chemotaxis family, CheB/CheR fusion protein [K13924; EC 2.1.1.80, 3.1.1.61]
